A KEGG organism pathway
Organism: Neoarius graeffei (lesser salmon catfish) (Eukaryotes > Animals > Fishes > Siluriformes)
Projected from a reference pathway through KEGG orthologs, so not all of it need apply to this organism.

## Reaction sequence 1 (genes listed for only part of it)
Step 1: D-Glucose 1-phosphate => UDP-glucose. UTP + D-Glucose 1-phosphate <=> Diphosphate + UDP-glucose (R00289, EC 2.7.7.9). Catalysed by UTP--glucose-1-phosphate uridylyltransferase: ugp2a (132866368), ugp2b (132894112).
Step 2: UDP-glucose => Amylose. UDP-glucose + Amylose <=> UDP + Amylose (R00292, EC 2.4.1.11). Catalysed by glycogen synthase: gys1 (132868786), gys2 (132870160); glycogenin: 132864496, gyg2 (132866779), gyg1b (132887129).
Step 3: From the substrate of step 1: D-Glucose 1-phosphate => ADP-glucose. Reaction R00948. No gene is listed for this step.
Step 4: ADP-glucose => Amylose. Reaction R02421. No gene is listed for this step.
Step 5: Amylose <=> Starch (R02110, EC 2.4.1.18). Catalysed by 1,4-alpha-glucan branching enzyme: gbe1b (132864717).

## Reaction sequence 2
Step 1: Starch => D-Glucose 1-phosphate. Starch + Orthophosphate <=> Amylose + D-Glucose 1-phosphate (R02111, EC 2.4.1.1). Catalysed by glycogen phosphorylase: 132889554, pygmb (132891503), pygb (132894106), pygma (132895556); glycogen debranching enzyme: 132886490, agla (132901723).
Step 2: D-Glucose 1-phosphate <=> D-Glucose 6-phosphate (R08639, EC 5.4.2.2). Catalysed by phosphoglucomutase: pgm1 (132885345), 132886392.

## Further reactions
- D-Glucose => D-Glucose 6-phosphate. ATP + D-Glucose <=> ADP + D-Glucose 6-phosphate (R00299, EC 2.7.1.1, 2.7.1.2). Catalysed by hexokinase: hk2 (132872596), hk1 (132889624), hkdc1 (132889625); glucokinase: gck (132892845).
- D-Glucose 6-phosphate => D-Glucose. D-Glucose 6-phosphate + H2O <=> D-Glucose + Orthophosphate (R00303, EC 3.1.3.9). Catalysed by glucose-6-phosphatase: g6pc3 (132897512), g6pc1a.1 (132897666), g6pc1a.2 (132897667).
- alpha,alpha-Trehalose => D-Glucose. alpha,alpha-Trehalose + H2O <=> 2 D-Glucose (R00010, EC 3.2.1.28). Catalysed by alpha,alpha-trehalase: treh (132888250).
- D-Glucose 6-phosphate <=> D-Fructose 6-phosphate (R00771, EC 5.3.1.9). Catalysed by glucose-6-phosphate isomerase: gpia (132881903), gpib (132887532).
- D-Glucose 1-phosphate => alpha-D-Glucose 1,6-bisphosphate. 3-Phospho-D-glyceroyl phosphate + D-Glucose 1-phosphate <=> 3-Phospho-D-glycerate + alpha-D-Glucose 1,6-bisphosphate (R01660, EC 2.7.1.106). Catalysed by glucose-1,6-bisphosphate synthase: pgm2l1 (132901600).
- Cellobiose => D-Glucose. Cellobiose + H2O <=> 2 D-Glucose (R00306, EC 3.2.1.21). Catalysed by beta-glucosidase: gba3 (132888005).
- Cellodextrin => Cellobiose + D-Glucose. Cellodextrin + (n-2) H2O <=> (n-2) D-Glucose + Cellobiose (R02887, EC 3.2.1.21). Catalysed by beta-glucosidase: gba3.
- Starch => D-Glucose. Starch + H2O <=> D-Glucose + Starch (R01790, EC 3.2.1.3). Catalysed by maltase-glucoamylase: si (132888086).
- Starch <=> Dextrin + Maltose (R02112, EC 3.2.1.1). Catalysed by alpha-amylase: amy2a (132871388).
- Maltose => D-Glucose. Maltose + H2O <=> 2 D-Glucose (R00028, EC 3.2.1.20). Catalysed by maltase-glucoamylase: si; lysosomal alpha-glucosidase: gaa2 (132866020), gaa (132868617); neutral alpha-glucosidase C: ganc (132894443).
- Dextrin => D-Glucose. Dextrin + H2O <=> D-Glucose + Dextrin (R01791, EC 3.2.1.3). Catalysed by maltase-glucoamylase: si.
- Maltodextrin => Maltose. Maltodextrin + H2O <=> Maltose (R11262, EC 3.2.1.1). Catalysed by alpha-amylase: amy2a.
- UDP-glucose => D-Glucose 1-phosphate. UDP-glucose + H2O <=> UMP + D-Glucose 1-phosphate (R00287, EC 3.6.1.9). Catalysed by ectonucleotide pyrophosphatase/phosphodiesterase family member 1/3: 132870623, enpp1 (132881586).
- Sucrose => D-Glucose + D-Fructose. Sucrose + H2O <=> D-Fructose + D-Glucose (R00801, EC 3.2.1.20). Catalysed by maltase-glucoamylase: si; lysosomal alpha-glucosidase: gaa2, gaa; neutral alpha-glucosidase C: ganc.
- D-Fructose => D-Fructose 6-phosphate. ATP + D-Fructose <=> ADP + D-Fructose 6-phosphate (R00760, EC 2.7.1.1). Catalysed by hexokinase: hk2, hk1, hkdc1.
- beta-D-Glucoside => D-Glucose. beta-D-Glucoside + H2O <=> D-Glucose + ROH (R03527, EC 3.2.1.21). Catalysed by beta-glucosidase: gba3.

## Other genes on the map
- pgm2 (132883279): (RefSeq) phosphoglucomutase-2 [K15779; EC 5.4.2.2, 5.4.2.7]

The pathway described above: Starch and sucrose metabolism - Neoarius graeffei (lesser salmon catfish)
KEGG pathway ngra00500
Class: Metabolism > Carbohydrate metabolism

## Modules complete in this genome
- Glycogen degradation, glycogen => glucose-6P (M00855)
- Glycogen biosynthesis, glucose-1P => glycogen/starch (M00854)
